One subsystem of EMBL GEMs Bacillus salsus IBRC M10078, a genome-scale metabolic model of Bacillus salsus IBRC M10078: 20 reactions and 20 genes.
The model file names no subsystems; reactions are grouped by the subsystem or pathway that their identifiers have in BiGG, VMH, KEGG or MetaCyc, so a group may be only a fragment of its pathway.

reaction | equation | compartment | EC | gene rule | PMID
Phosphoribosylaminoimidazole carboxylase | 5-amino-1-(5-phospho-D-ribosyl)imidazole + ATP + Bicarbonate → 5-phosphoribosyl-5-carboxyaminoimidazole + ADP + H+ + Phosphate | cytosol | 6.3.4.18 | WP_090855613.1 | -
Phosphoribosylaminoimidazole carboxylase (mutase rxn) | 5-amino-1-(5-phospho-D-ribosyl)imidazole-4-carboxylate ⇌ 5-phosphoribosyl-5-carboxyaminoimidazole | cytosol | 5.4.99.18 | WP_090855613.1 | -
Aspartate carbamoyltransferase | L-Aspartate + Carbamoyl phosphate → N-Carbamoyl-L-aspartate + H+ + Phosphate | cytosol | 2.1.3.2 | WP_090850405.1 | -
Dihydroorotase | (S)-Dihydroorotate + H2O ⇌ N-Carbamoyl-L-aspartate + H+ | cytosol | 3.5.2.3 | WP_090850403.1 | -
CTP synthase (glutamine) | ATP + L-Glutamine + H2O + UTP → ADP + CTP + L-Glutamate + 2 H+ + Phosphate | cytosol | 6.3.4.2 | WP_090853431.1 | -
Dihydoorotic acid dehydrogenase  irreversible | (S)-Dihydroorotate + O2 → Hydrogen peroxide + Orotate | cytosol | 1.3.99.11 | WP_090850395.1 and WP_090850397.1 | -
Orotate phosphoribosyltransferase | Orotidine 5'-phosphate + Diphosphate ⇌ Orotate + 5-Phospho-alpha-D-ribose 1-diphosphate | cytosol | 2.4.2.10 | WP_090850391.1 | -
Glutamine phosphoribosyldiphosphate amidotransferase | L-Glutamine + H2O + 5-Phospho-alpha-D-ribose 1-diphosphate → L-Glutamate + Diphosphate + 5-Phospho-beta-D-ribosylamine | cytosol | 2.4.2.14 | WP_090859812.1 | -
Phosphoribosylglycinamide synthase | ATP + Glycine + 5-Phospho-beta-D-ribosylamine ⇌ ADP + N1-(5-Phospho-D-ribosyl)glycinamide + H+ + Phosphate | cytosol | 6.3.4.13 | WP_090859820.1 | -
Phosphoribosylglycinamide formyltransferase | 10-Formyltetrahydrofolate + N1-(5-Phospho-D-ribosyl)glycinamide ⇌ N2-Formyl-N1-(5-phospho-D-ribosyl)glycinamide + H+ + 5,6,7,8-Tetrahydrofolate | cytosol | 2.1.2.2 | WP_090859816.1 | -
Phosphoribosylaminoimidazolecarboxamide formyltransferase | 10-Formyltetrahydrofolate + 5-Amino-1-(5-Phospho-D-ribosyl)imidazole-4-carboxamide ⇌ 5-Formamido-1-(5-phospho-D-ribosyl)imidazole-4-carboxamide + 5,6,7,8-Tetrahydrofolate | cytosol | 2.1.2.3 | WP_090859818.1 | -
Orotidine-5'-phosphate decarboxylase | H+ + Orotidine 5'-phosphate → CO2 + UMP | cytosol | 4.1.1.23 | WP_090850393.1 | -
Phosphoribosylaminoimidazolesuccinocarboxamide synthase | 5-amino-1-(5-phospho-D-ribosyl)imidazole-4-carboxylate + L-Aspartate + ATP → (S)-2-[5-Amino-1-(5-phospho-D-ribosyl)imidazole-4-carboxamido]succinate + ADP + H+ + Phosphate | cytosol | 6.3.2.6 | WP_090859804.1 | -
Adenylosuccinate lyase | (S)-2-[5-Amino-1-(5-phospho-D-ribosyl)imidazole-4-carboxamido]succinate ⇌ 5-Amino-1-(5-Phospho-D-ribosyl)imidazole-4-carboxamide + Fumarate | cytosol | 4.3.2.2 | WP_090859802.1 | -
Adenylsuccinate lyase | N6-(1,2-Dicarboxyethyl)-AMP ⇌ AMP + Fumarate | cytosol | 4.3.2.2 | WP_090859802.1 | -
Adenylosuccinate synthase | L-Aspartate + GTP + IMP → N6-(1,2-Dicarboxyethyl)-AMP + GDP + 2 H+ + Phosphate | cytosol | 6.3.4.4 | WP_090853848.1 | -
Guanylate kinase  GMPdATP | DATP + GMP ⇌ DADP + GDP | cytosol | 2.7.4.8 | WP_090850382.1 | -
GMP reductase | GMP + 2 H+ + NADPH → IMP + NADP+ + Ammonium | cytosol | 1.7.1.7 | WP_090854389.1 | -
IMP dehydrogenase | H2O + IMP + NAD+ → H+ + NADH + Xanthosine 5'-phosphate | cytosol | 1.1.1.205 | WP_090850512.1 or WP_090859883.1 | -
GMP synthase | ATP + L-Glutamine + H2O + Xanthosine 5'-phosphate → AMP + L-Glutamate + GMP + 2 H+ + Diphosphate | cytosol | 6.3.5.2 | WP_090858656.1 | -

Genes: WP_090859802.1, WP_090853848.1, WP_090859818.1, WP_090855613.1, WP_090850405.1, WP_090853431.1, WP_090850395.1, WP_090850397.1, WP_090850403.1, WP_090859816.1, WP_090850382.1, WP_090859812.1, WP_090854389.1, WP_090858656.1, WP_090850512.1, WP_090859883.1, WP_090850393.1, WP_090850391.1, WP_090859820.1, WP_090859804.1

Subsystem: Purine and Pyrimidine Biosynthesis